Organism: Zostera marina
Source: MapMan bin assignment (PLAZA 5.0)

Genes assigned to this bin (5):
Zosma06g10350 Zosma464g00020 Zosma464g00010 Zosma03g14260 Zosma03g05430

MapMan bin: Protein homeostasis > proteolysis > metallopeptidase activities > M16 families > peptidase (Nardilysin-like)
Identifier: 19.4.5.4.2
Parent bin: Protein homeostasis > proteolysis > metallopeptidase activities > M16 families
